Carbohydrate-active enzymes of one genome, by CAZy family (locus or protein name [GenBank protein]).
Glycoside Hydrolases (GH) in 34 proteins; GlycosylTransferases (GT) in 41 proteins; Polysaccharide Lyases (PL) in 2 proteins; Carbohydrate Esterases (CE) in 2 proteins; Carbohydrate-Binding Modules (CBM) in 6 proteins

GH3 (2): PshuTeo1_45880 [WPE28830.1]; PshuTeo1_38650 (NagZ) [WPE28130.1]
GH5 (1): PshuTeo1_42940 [WPE28537.1]
GH13 (4): PshuTeo1_20250 [WPE26308.1]; PshuTeo1_20190 [WPE26302.1]; PshuTeo1_31400 [WPE27418.1]; PshuTeo1_20180 (Glge2) [WPE26301.1]
GH15 (3): PshuTeo1_14970 [WPE25788.1]; PshuTeo1_20320 [WPE26315.1]; PshuTeo1_26050 [WPE26884.1]
GH17 (1): PshuTeo1_42310 [WPE28478.1]
GH17+GT2 (1): PshuTeo1_44540 [WPE28697.1]
GH23 (5): PshuTeo1_27030 (Mltf_4) [WPE26982.1]; PshuTeo1_38780 (SlT) [WPE28143.1]; PshuTeo1_11570 (Mltf_2) [WPE25459.1]; PshuTeo1_36120 (Mltf_5) [WPE27886.1]; PshuTeo1_36430 [WPE27916.1]
GH24 (1): PshuTeo1_38070 [WPE28072.1]
GH50 (1): PshuTeo1_12700 [WPE25571.1]
GH73 (1): PshuTeo1_16320 [WPE25917.1]
GH77 (1): PshuTeo1_20260 (MalQ) [WPE26309.1]
GH102 (1): PshuTeo1_53130 (MltA) [WPE29547.1]
GH103 (2): PshuTeo1_49560 (MltB) [WPE29190.1]; PshuTeo1_49490 [WPE29183.1]
GH148 (1): PshuTeo1_29480 [WPE27227.1]
GH186 (1): PshuTeo1_52570 (MdoG) [WPE29491.1]
GHnc (5): PshuTeo1_19530 [WPE26236.1]; PshuTeo1_58270 [WPE30059.1]; PshuTeo1_56480 [WPE29880.1]; PshuTeo1_40440 (MltG) [WPE28297.1]; PshuTeo1_49550 (Rlpa_2) [WPE29189.1]
GT2 (9): PshuTeo1_00470 [WPE24386.1]; PshuTeo1_29400 [WPE27219.1]; PshuTeo1_52580 (OpgH) [WPE29492.1]; PshuTeo1_29420 [WPE27221.1]; PshuTeo1_31300 (RgtE) [WPE27408.1]; PshuTeo1_29370 [WPE27216.1]; PshuTeo1_47020 (Alg8) [WPE28944.1]; PshuTeo1_25680 [WPE26847.1]; PshuTeo1_28480 [WPE27127.1]
GT4 (9): PshuTeo1_53520 (Msha_3) [WPE29586.1]; PshuTeo1_08880 (MgtA) [WPE25191.1]; PshuTeo1_41790 [WPE28426.1]; PshuTeo1_29380 (Msha_1) [WPE27217.1]; PshuTeo1_38850 [WPE28150.1]; PshuTeo1_03830 (RfaG) [WPE24710.1]; PshuTeo1_41550 [WPE28402.1]; PshuTeo1_53470 (Msha_2) [WPE29581.1]; PshuTeo1_46220 (PimC) [WPE28864.1]
GT5 (1): PshuTeo1_20280 (GlgA) [WPE26311.1]
GT9 (2): PshuTeo1_03810 (RfaF) [WPE24708.1]; PshuTeo1_03820 (RfaC) [WPE24709.1]
GT19 (1): PshuTeo1_44310 (LpxB) [WPE28674.1]
GT26 (1): PshuTeo1_29360 [WPE27215.1]
GT28 (1): PshuTeo1_46550 (MurG) [WPE28897.1]
GT30 (1): PshuTeo1_53620 (WaaA) [WPE29596.1]
GT35 (1): PshuTeo1_52420 (MalP) [WPE29476.1]
GT51 (4): PshuTeo1_48170 (MrcB) [WPE29054.1]; PshuTeo1_06530 (PbpC) [WPE24969.1]; PshuTeo1_51790 (MtgA) [WPE29413.1]; PshuTeo1_52020 (MrcA) [WPE29436.1]
GT73 (1): PshuTeo1_30510 [WPE27329.1]
GT104 (1): PshuTeo1_41030 [WPE28351.1]
GT107+GT107 (2): PshuTeo1_41620 [WPE28409.1]; PshuTeo1_41670 [WPE28414.1]
GT119 (2): PshuTeo1_46560 (FtsW) [WPE28898.1]; PshuTeo1_49570 (MrdB) [WPE29191.1]
GT121 (1): PshuTeo1_53540 [WPE29588.1]
GTnc (3): PshuTeo1_16780 [WPE25963.1]; PshuTeo1_41830 (fragment) [WPE28430.1]; PshuTeo1_53500 [WPE29584.1]
PL5 (1): PshuTeo1_47080 (AlgL) [WPE28950.1]
PL7 (1): PshuTeo1_22380 [WPE26517.1]
CE4 (1): PshuTeo1_17210 [WPE26006.1]
CE11 (1): PshuTeo1_46490 (LpxC) [WPE28891.1]
CBM48+GH13 (3): PshuTeo1_20230 (GlgX) [WPE26306.1]; PshuTeo1_20270 (Glgb_2) [WPE26310.1]; PshuTeo1_20200 (Glgb_1) [WPE26303.1]
CBM50 (3): PshuTeo1_53890 (Amic_2) [WPE29623.1]; PshuTeo1_02860 (KbP) [WPE24615.1]; PshuTeo1_44110 (NlpD) [WPE28654.1]

The entry described above is Pseudomonas hunanensis Teo1.